# Galactose metabolism - Pseudomonas asiatica
KEGG pathway pasi00052
Organism: Pseudomonas asiatica (Prokaryotes > Bacteria > other Gammaproteobacteria > Pseudomonas)
The steps and any description are KEGG's general ones. This genome's genes are matched to them by orthology.
Only part of this genome's gene assignments is listed here.
Class: Metabolism > Carbohydrate metabolism

Reactions:
* UDP-alpha-D-galactose <=> UDP-glucose. UDP-glucose <=> UDP-alpha-D-galactose (R00291, EC 5.1.3.2). Catalysed by UDP-glucose 4-epimerase: LG197_07690, galE (LG197_19570).
* alpha-D-Glucose <=> alpha-D-Glucose 6-phosphate. ATP + alpha-D-Glucose <=> ADP + alpha-D-Glucose 6-phosphate (R01786, EC 2.7.1.2). Catalysed by glucokinase: LG197_10385.
* D-Glucose 1-phosphate <=> UDP-glucose. UTP + D-Glucose 1-phosphate <=> Diphosphate + UDP-glucose (R00289, EC 2.7.7.9). Catalysed by UTP--glucose-1-phosphate uridylyltransferase: galU (LG197_22725).
* D-Glucose 1-phosphate <=> alpha-D-Glucose 6-phosphate (R00959, EC 5.4.2.2). Catalysed by phosphoglucomutase: pgm (LG197_20960); phosphomannomutase / phosphoglucomutase: LG197_04295, LG197_11995.
